Ethanolamine degradation in Bradyrhizobium diazoefficiens USDA 110

Class: Amine and polyamine degradation. Proteins placed by automatic annotation (unreviewed entries).

Member: ethanolamine ammonia-lyase (EC 4.3.1.7). Genes: eutB (blr2994, Q89QX8)
  ethanolamine = acetaldehyde + NH4(+) [RHEA:15313]
